Purine metabolism - Janthinobacterium aestuarii
KEGG pathway jae00230
Organism: Janthinobacterium aestuarii (Prokaryotes > Bacteria > Betaproteobacteria > Janthinobacterium)
Projected from a reference pathway through KEGG orthologs, so not all of it need apply to this organism.
Only part of this genome's gene assignments is listed here.
Class: Metabolism > Nucleotide metabolism

## De novo purine biosynthesis, PRPP + glutamine => IMP (module M00048, complete in this genome)
1. 5-Phospho-alpha-D-ribose 1-diphosphate + L-Glutamine => 5-Phosphoribosylamine. 5-Phosphoribosylamine + Diphosphate + L-Glutamate <=> L-Glutamine + 5-Phospho-alpha-D-ribose 1-diphosphate + H2O (R01072, EC 2.4.2.14). Catalysed by amidophosphoribosyltransferase: purF (OPV09_22500).
2. 5-Phosphoribosylamine => 5'-Phosphoribosylglycinamide. ATP + 5-Phosphoribosylamine + Glycine <=> ADP + Orthophosphate + 5'-Phosphoribosylglycinamide (R04144, EC 6.3.4.13). Catalysed by phosphoribosylamine---glycine ligase: purD (OPV09_24780).
3. 5'-Phosphoribosylglycinamide => 5'-Phosphoribosyl-N-formylglycinamide. 10-Formyltetrahydrofolate + 5'-Phosphoribosylglycinamide <=> Tetrahydrofolate + 5'-Phosphoribosyl-N-formylglycinamide (R04325, EC 2.1.2.2). Catalysed by phosphoribosylglycinamide formyltransferase 1: purN (OPV09_24095).
4. 5'-Phosphoribosyl-N-formylglycinamide => 2-(Formamido)-N1-(5'-phosphoribosyl)acetamidine. ATP + 5'-Phosphoribosyl-N-formylglycinamide + L-Glutamine + H2O <=> ADP + Orthophosphate + 2-(Formamido)-N1-(5'-phosphoribosyl)acetamidine + L-Glutamate (R04463, EC 6.3.5.3). Catalysed by phosphoribosylformylglycinamidine synthase: purL (OPV09_14850).
5. 2-(Formamido)-N1-(5'-phosphoribosyl)acetamidine => Aminoimidazole ribotide. ATP + 2-(Formamido)-N1-(5'-phosphoribosyl)acetamidine <=> ADP + Orthophosphate + Aminoimidazole ribotide (R04208, EC 6.3.3.1). Catalysed by phosphoribosylformylglycinamidine cyclo-ligase: purM (OPV09_26980).
6. Aminoimidazole ribotide => 5-Carboxyamino-1-(5-phospho-D-ribosyl)imidazole. Reaction R07404.
7. 5-Carboxyamino-1-(5-phospho-D-ribosyl)imidazole <=> 1-(5-Phospho-D-ribosyl)-5-amino-4-imidazolecarboxylate (R07405, EC 5.4.99.18). Catalysed by 5-(carboxyamino)imidazole ribonucleotide mutase: purE (OPV09_26825).
8. 1-(5-Phospho-D-ribosyl)-5-amino-4-imidazolecarboxylate <=> 1-(5'-Phosphoribosyl)-5-amino-4-(N-succinocarboxamide)-imidazole. Reaction R04591.
9. 1-(5'-Phosphoribosyl)-5-amino-4-(N-succinocarboxamide)-imidazole <=> 1-(5'-Phosphoribosyl)-5-amino-4-imidazolecarboxamide. 1-(5'-Phosphoribosyl)-5-amino-4-(N-succinocarboxamide)-imidazole <=> Fumarate + 1-(5'-Phosphoribosyl)-5-amino-4-imidazolecarboxamide (R04559, EC 4.3.2.2). Catalysed by adenylosuccinate lyase: purB (OPV09_27880).
10. 1-(5'-Phosphoribosyl)-5-amino-4-imidazolecarboxamide => 1-(5'-Phosphoribosyl)-5-formamido-4-imidazolecarboxamide. 10-Formyltetrahydrofolate + 1-(5'-Phosphoribosyl)-5-amino-4-imidazolecarboxamide <=> Tetrahydrofolate + 1-(5'-Phosphoribosyl)-5-formamido-4-imidazolecarboxamide (R04560, EC 2.1.2.3). Catalysed by phosphoribosylaminoimidazolecarboxamide formyltransferase / IMP cyclohydrolase: purH (OPV09_05285).
11. 1-(5'-Phosphoribosyl)-5-formamido-4-imidazolecarboxamide <=> IMP. IMP + H2O <=> 1-(5'-Phosphoribosyl)-5-formamido-4-imidazolecarboxamide (R01127, EC 3.5.4.10). Catalysed by phosphoribosylaminoimidazolecarboxamide formyltransferase / IMP cyclohydrolase: purH.

## Adenine ribonucleotide biosynthesis, IMP => ADP,ATP (module M00049, complete in this genome)
1. IMP => N6-(1,2-Dicarboxyethyl)-AMP. GTP + IMP + L-Aspartate <=> GDP + Orthophosphate + N6-(1,2-Dicarboxyethyl)-AMP (R01135, EC 6.3.4.4). Catalysed by adenylosuccinate synthase: OPV09_21655.
2. N6-(1,2-Dicarboxyethyl)-AMP => AMP. N6-(1,2-Dicarboxyethyl)-AMP <=> Fumarate + AMP (R01083, EC 4.3.2.2). Catalysed by adenylosuccinate lyase: purB.
3. AMP <=> ADP. ATP + AMP <=> 2 ADP (R00127, EC 2.7.4.3). Catalysed by adenylate kinase: adk (OPV09_08320).
4. ADP <=> ATP. ATP + NDP <=> ADP + Nucleoside triphosphate (R00331, EC 2.7.4.6). Catalysed by nucleoside-diphosphate kinase: ndk (OPV09_21725).

## Guanine ribonucleotide degradation, GMP => Urate (module M00959, partly present)
1. GMP => Guanosine. GMP + H2O <=> Guanosine + Orthophosphate (R01227, EC 3.1.3.5). Catalysed by 5'/3'-nucleotidase: surE (OPV09_21775).
2. Guanosine <=> Guanine. Guanosine + Orthophosphate <=> Guanine + alpha-D-Ribose 1-phosphate (R02147, EC 2.4.2.1). Catalysed by purine-nucleoside phosphorylase: xapA (OPV09_06385).
3. Guanine => Xanthine. Guanine + H2O <=> Xanthine + Ammonia (R01676, EC 3.5.4.3). Catalysed by guanine deaminase: guaD (OPV09_06310).
4. Xanthine => Urate. Xanthine + NAD+ + H2O <=> Urate + NADH + H+ (R02103, EC 1.17.1.4). Catalysed by xanthine dehydrogenase YagR molybdenum-binding subunit: paoC (OPV09_13995); xanthine dehydrogenase YagT iron-sulfur-binding subunit: paoA (OPV09_13985).

## Guanine ribonucleotide biosynthesis, IMP => GDP,GTP (module M00050, partly present)
1. IMP => Xanthosine 5'-phosphate. IMP + NAD+ + H2O <=> Xanthosine 5'-phosphate + NADH + H+ (R01130, EC 1.1.1.205). Catalysed by IMP dehydrogenase: guaB (OPV09_13395).
2. Xanthosine 5'-phosphate => GMP. Reaction R01230 or R01231.
3. GMP <=> GDP. ATP + GMP <=> ADP + GDP (R00332, EC 2.7.4.8). Catalysed by guanylate kinase: gmk (OPV09_23350).
4. GDP <=> GTP. ATP + GDP <=> ADP + GTP (R00330, EC 2.7.4.6). Catalysed by nucleoside-diphosphate kinase: ndk.

## Further reactions
IMP => Inosine. IMP + H2O <=> Inosine + Orthophosphate (R01126, EC 3.1.3.5). Catalysed by 5'/3'-nucleotidase: surE.
AMP => Adenosine. AMP + H2O <=> Adenosine + Orthophosphate (R00183, EC 3.1.3.5). Catalysed by 5'/3'-nucleotidase: surE.
Inosine <=> Hypoxanthine. Inosine + Orthophosphate <=> Hypoxanthine + alpha-D-Ribose 1-phosphate (R01863, EC 2.4.2.1). Catalysed by purine-nucleoside phosphorylase: xapA.
Hypoxanthine => Xanthine. Hypoxanthine + NAD+ + H2O <=> Xanthine + NADH + H+ (R01768, EC 1.17.1.4). Catalysed by xanthine dehydrogenase YagR molybdenum-binding subunit: paoC; xanthine dehydrogenase YagT iron-sulfur-binding subunit: paoA.
5-Hydroxyisourate => 5-Hydroxy-2-oxo-4-ureido-2,5-dihydro-1H-imidazole-5-carboxylate. 5-Hydroxyisourate + H2O <=> 5-Hydroxy-2-oxo-4-ureido-2,5-dihydro-1H-imidazole-5-carboxylate (R06601, EC 3.5.2.17). Catalysed by 5-hydroxyisourate hydrolase: uraH (OPV09_00110), uraH (OPV09_06285).
(S)-Allantoin <=> Allantoate. (S)-Allantoin + H2O <=> Allantoate (R02425, EC 3.5.2.5). Catalysed by allantoinase: puuE (OPV09_06290).
AMP => Adenine. AMP + H2O <=> Adenine + D-Ribose 5-phosphate (R00182, EC 3.2.2.4). Catalysed by pyrimidine/purine-5'-nucleotide nucleosidase: ppnN (OPV09_18340).
Adenine <=> Deoxyadenosine. Deoxyadenosine + Orthophosphate <=> Adenine + 2-Deoxy-D-ribose 1-phosphate (R02557, EC 2.4.2.1). Catalysed by purine-nucleoside phosphorylase: xapA.
dAMP <=> dADP. ATP + dAMP <=> ADP + dADP (R01547, EC 2.7.4.3). Catalysed by adenylate kinase: adk.
dADP <=> dATP. ATP + dADP <=> ADP + dATP (R01137, EC 2.7.4.6). Catalysed by nucleoside-diphosphate kinase: ndk.
dAMP <=> Deoxyadenosine. dAMP + H2O <=> Deoxyadenosine + Orthophosphate (R02088, EC 3.1.3.5). Catalysed by 5'/3'-nucleotidase: surE.
Deoxyinosine <=> Hypoxanthine. Deoxyinosine + Orthophosphate <=> Hypoxanthine + 2-Deoxy-D-ribose 1-phosphate (R02748, EC 2.4.2.1). Catalysed by purine-nucleoside phosphorylase: xapA.
Adenosine <=> Adenine. Adenosine + Orthophosphate <=> Adenine + alpha-D-Ribose 1-phosphate (R01561, EC 2.4.2.1). Catalysed by purine-nucleoside phosphorylase: xapA.
Xanthosine 5'-phosphate => Xanthosine. Xanthosine 5'-phosphate + H2O <=> Xanthosine + Orthophosphate (R02719, EC 3.1.3.5). Catalysed by 5'/3'-nucleotidase: surE.
Xanthosine <=> Xanthine. Xanthosine + Orthophosphate <=> Xanthine + alpha-D-Ribose 1-phosphate (R02297, EC 2.4.2.1). Catalysed by purine-nucleoside phosphorylase: xapA.
Urea => HCO3- + Ammonia. Urea + 2 H2O <=> HCO3- + 2 Ammonia (R13420, EC 3.5.1.5). Catalysed by urease subunit alpha: ureC (OPV09_19365).
dGDP <=> dGTP. ATP + dGDP <=> ADP + dGTP (R01857, EC 2.7.4.6). Catalysed by nucleoside-diphosphate kinase: ndk.
dGTP => dGMP. dGTP + H2O <=> dGMP + Diphosphate (R01855, EC 3.6.1.-). Catalysed by XTP/dITP diphosphohydrolase: rdgB (OPV09_23335).
dGMP <=> Deoxyguanosine. dGMP + H2O <=> Deoxyguanosine + Orthophosphate (R01968, EC 3.1.3.5). Catalysed by 5'/3'-nucleotidase: surE.
dGMP <=> dGDP. ATP + dGMP <=> ADP + dGDP (R02090, EC 2.7.4.8). Catalysed by guanylate kinase: gmk.
N6-Succino-2-amino-2'-deoxyadenylate => dZMP. N6-Succino-2-amino-2'-deoxyadenylate <=> dZMP + Fumarate (R12851, EC 4.3.2.2). Catalysed by adenylosuccinate lyase: purB.
dZMP => dZDP. dZMP + ATP <=> dZDP + ADP (R12852, EC 2.7.4.8). Catalysed by guanylate kinase: gmk.
dZDP => dZTP. dZDP + ATP <=> dZTP + ADP (R12853, EC 2.7.4.6). Catalysed by nucleoside-diphosphate kinase: ndk.
Deoxyguanosine <=> Guanine. Deoxyguanosine + Orthophosphate <=> Guanine + 2-Deoxy-D-ribose 1-phosphate (R01969, EC 2.4.2.1). Catalysed by purine-nucleoside phosphorylase: xapA.
IDP <=> ITP. ATP + IDP <=> ADP + ITP (R00722, EC 2.7.4.6). Catalysed by nucleoside-diphosphate kinase: ndk.
ITP => IMP. ITP + H2O <=> IMP + Diphosphate (R00720, EC 3.6.1.66). Catalysed by XTP/dITP diphosphohydrolase: rdgB.
ADP-ribose => D-Ribose 5-phosphate. ADP-ribose + H2O <=> AMP + D-Ribose 5-phosphate (R01054, EC 3.6.1.13, 3.6.1.-). Catalysed by ADP-ribose diphosphatase: OPV09_21030.
alpha-D-Ribose 1-phosphate <=> D-Ribose 5-phosphate (R01057, EC 5.4.2.2). Catalysed by phosphoglucomutase: OPV09_24340.
XTP => Xanthosine 5'-phosphate. XTP + H2O <=> Xanthosine 5'-phosphate + Diphosphate (R02720, EC 3.6.1.66). Catalysed by XTP/dITP diphosphohydrolase: rdgB.
dIDP <=> dITP. ATP + dIDP <=> ADP + dITP (R03530, EC 2.7.4.6). Catalysed by nucleoside-diphosphate kinase: ndk.
dITP => 2'-Deoxyinosine 5'-phosphate. dITP + H2O <=> 2'-Deoxyinosine 5'-phosphate + Diphosphate (R03531, EC 3.6.1.66). Catalysed by XTP/dITP diphosphohydrolase: rdgB.
3'-AMP => Adenosine. 3'-AMP + H2O <=> Adenosine + Orthophosphate (R01562, EC 3.1.3.6). Catalysed by 5'/3'-nucleotidase: surE.
Guanosine 3'-phosphate => Guanosine. Guanosine 3'-phosphate + H2O <=> Guanosine + Orthophosphate (R02148, EC 3.1.3.6). Catalysed by 5'/3'-nucleotidase: surE.
Sulfate => Adenylyl sulfate. ATP + Sulfate <=> Diphosphate + Adenylyl sulfate (R00529, EC 2.7.7.4). Catalysed by sulfate adenylyltransferase subunit 1: OPV09_08795.
Adenylyl sulfate => 3'-Phosphoadenylyl sulfate. ATP + Adenylyl sulfate <=> ADP + 3'-Phosphoadenylyl sulfate (R00509, EC 2.7.1.25). Catalysed by adenylylsulfate kinase: cysC (OPV09_19845).

## Modules complete in this genome
De novo purine biosynthesis, PRPP + glutamine => IMP (M00048)
Adenine ribonucleotide biosynthesis, IMP => ADP,ATP (M00049)
